A KEGG organism pathway
Organism: Marmota marmota marmota (Alpine marmot) (Eukaryotes > Animals > Mammals > Rodents)
The steps and any description are KEGG's general ones. This genome's genes are matched to them by orthology.

## Interactions and regulation (reference wiring, genes placed by orthology)
Key: -> activation, -| inhibition, => induced expression, =| repressed expression, --- binding, -+- dissociation, ..> indirect effect, -/- lost interaction, ... state change.
Ptprc -> Hck/Lyn (dephosphorylation)
Hck/Lyn -> Fcgr1a; Fcgr2a; 107147461 [FCGR3]; Gab2 (phosphorylation)
Gab2 --- Pik3cb group (Pik3cb, Pik3ca, Pik3cd, Pik3r1, Pik3r3, Pik3r2)
Pik3cb group -> Plcg1/Plcg2 (binding/association)
Pik3cb group -> the complex of Dnm2 + Bin1/Amph (indirect effect)
Pik3cb group -> Phosphatidylinositol-3,4,5-trisphosphate
Phosphatidylinositol-3,4,5-trisphosphate --- Plcg1/Plcg2
Phosphatidylinositol-3,4,5-trisphosphate -> Pld1/Pld2; Akt3/Akt1/Akt2
Phosphatidylinositol-3,4,5-trisphosphate -> Myo10 (indirect effect)
Akt3/Akt1/Akt2 -> Rps6kb1/Rps6kb2
Plcg1/Plcg2 -> D-myo-Inositol 1,4,5-trisphosphate; Diacylglycerol
Diacylglycerol -> Prkcd/Prkce
Prkcd/Prkce -| Marcksl1 (phosphorylation)
Prkcd/Prkce -> Raf1; Pla2g6
Raf1 -> Map2k1 (phosphorylation)
Map2k1 -> Mapk3/Mapk1 (phosphorylation)
Mapk3/Mapk1 -> Pla2g4d group (Pla2g4d, Pla2g4e, Pla2g4f, Pla2g4b, Pla2g4a, Pla2g4c)
Pla2g4d group -> Arachidonate
Pla2g6 -> Arachidonate
Pld1/Pld2 -> Sphk2/Sphk1
Pld1/Pld2 -> Phosphatidate
Phosphatidate -> Pip5k1b/Pip5k1a/Pip5k1c; Plpp3/Plpp1/Plpp2
Plpp3/Plpp1/Plpp2 -> Diacylglycerol
Pip5k1b/Pip5k1a/Pip5k1c -> 1-Phosphatidyl-D-myo-inositol 4,5-bisphosphate
1-Phosphatidyl-D-myo-inositol 4,5-bisphosphate --- Gsn/Scin (indirect effect)
1-Phosphatidyl-D-myo-inositol 4,5-bisphosphate -> Was
Was -> Actr2 group (Actr2, Actr3b, Actr3, Arpc5l, Arpc4, Arpc3, Arpc1b, Arpc1a, Arpc2, 107134690 [ARPC5], 107147571 [ARPC3], 107159013 [ARPC1A_B])
Sphk2/Sphk1 -> Sphingosine 1-phosphate
107147461 [FCGR3] --- Syk
107147461 [FCGR3] --- Crkl/Crk (indirect effect)
Syk -> Pik3cb group; Plcg1/Plcg2 (phosphorylation)
Syk -> Pld1/Pld2; Arf6; Vav3/Vav1/Vav2 (indirect effect)
Arf6 -> Pld1/Pld2; Pip5k1b/Pip5k1a/Pip5k1c
Vav3/Vav1/Vav2 -> Rac1
Vav3/Vav1/Vav2 -> Cdc42 (indirect effect)
Cdc42 -> the complex of Was + Vasp
Rac1 -> Pip5k1b/Pip5k1a/Pip5k1c; Pak1
Rac1 -> Wasf1/Wasf2/107136065 [WASF1]; Arf6 (indirect effect)
Wasf1/Wasf2/107136065 [WASF1] -> Actr2 group
Pak1 -> Limk1/107158475 [LIMK2] (phosphorylation)
Limk1/107158475 [LIMK2] -| Cfl2 group (Cfl2, Cfl1, 107144733 [CFL], 107161007 [CFL]) (phosphorylation)
Crkl/Crk -> Dock1 (binding/association)
Dock1 -> Rac1
Fcgr2a --- Syk
Fcgr2a --- Crkl/Crk (indirect effect)
Fcgr1a --- Syk
Fcgr1a --- Crkl/Crk (indirect effect)
107147460 [FCGR2B] --- Inpp5d/Inppl1
Lat --- Pik3cb group
Calcium cation -> Prkca/Prkcb/Prkcg; Gsn/Scin
Prkca/Prkcb/Prkcg -> Pla2g6; Ncf1
Asap2/Asap3/Asap1 -> Arf6

## Genes
Pip5k1b (107148198): phosphatidylinositol 4-phosphate 5-kinase type-1 beta isoform X1 [K00889; EC 2.7.1.68]
Pip5k1a (107156812): phosphatidylinositol 4-phosphate 5-kinase type-1 alpha isoform X1 [K00889; EC 2.7.1.68]
Pip5k1c (107157438): phosphatidylinositol 4-phosphate 5-kinase type-1 gamma [K00889; EC 2.7.1.68]
Pik3cb (107143149): phosphatidylinositol 4,5-bisphosphate 3-kinase catalytic subunit beta isoform isoform X1 [K00922; EC 2.7.1.153]
Pik3ca (107149519): phosphatidylinositol 4,5-bisphosphate 3-kinase catalytic subunit alpha isoform [K00922; EC 2.7.1.153]
Pik3cd (107155522): phosphatidylinositol 4,5-bisphosphate 3-kinase catalytic subunit delta isoform isoform X1 [K00922; EC 2.7.1.153]
Plpp3 (107141723): phospholipid phosphatase 3 isoform X1 [K01080; EC 3.1.3.4, 3.1.3.113, 3.1.3.114, 3.1.3.115]
Plpp1 (107151884): phospholipid phosphatase 1 isoform X4 [K01080; EC 3.1.3.4, 3.1.3.113, 3.1.3.114, 3.1.3.115]
Plpp2 (107157386): phospholipid phosphatase 2 [K01080; EC 3.1.3.4, 3.1.3.113, 3.1.3.114, 3.1.3.115]
Pld1 (107149483): phospholipase D1 isoform X1 [K01115; EC 3.1.4.4]
Pld2 (107159403): phospholipase D2 isoform X1 [K01115; EC 3.1.4.4]
Plcg1 (107138082): 1-phosphatidylinositol 4,5-bisphosphate phosphodiesterase gamma-1 [K01116; EC 3.1.4.11]
Pik3r1 (107139438): phosphatidylinositol 3-kinase regulatory subunit alpha isoform X2 [K02649]
Pik3r3 (107141811): phosphatidylinositol 3-kinase regulatory subunit gamma [K02649]
Pik3r2 (107145061): phosphatidylinositol 3-kinase regulatory subunit beta [K02649]
Prkca (107158309): protein kinase C alpha type [K02677; EC 2.7.11.13]
Inpp5d (107138807): phosphatidylinositol 3,4,5-trisphosphate 5-phosphatase 1 [K03084; EC 3.1.3.86]
Raf1 (107150090): RAF proto-oncogene serine/threonine-protein kinase isoform X2 [K04366; EC 2.7.11.1]
Map2k1 (107138000): dual specificity mitogen-activated protein kinase kinase 1 isoform X1 [K04368; EC 2.7.12.2]
Mapk3 (107146562): mitogen-activated protein kinase 3 [K04371; EC 2.7.11.24]
Mapk1 (107154676): mitogen-activated protein kinase 1 [K04371; EC 2.7.11.24]
Rac1 (107155970): ras-related C3 botulinum toxin substrate 1 isoform X2 [K04392]
Cdc42 (107142153): cell division control protein 42 homolog isoform X2 [K04393]
Pak1 (107156771): serine/threonine-protein kinase PAK 1 [K04409; EC 2.7.11.1]
Crkl (107154688): crk-like protein isoform X1 [K04438]
Crk (107155214): adapter molecule crk isoform X1 [K04438]
Akt3 (107140468): RAC-gamma serine/threonine-protein kinase isoform X2 [K04456; EC 2.7.11.1]
Akt1 (107151082): RAC-alpha serine/threonine-protein kinase isoform X1 [K04456; EC 2.7.11.1]
Akt2 (107151462): RAC-beta serine/threonine-protein kinase isoform X1 [K04456; EC 2.7.11.1]
Rps6kb1 (107150382): ribosomal protein S6 kinase beta-1 isoform X1 [K04688; EC 2.7.11.1]
Rps6kb2 (107157003): ribosomal protein S6 kinase beta-2 isoform X1 [K04688; EC 2.7.11.1]
Sphk2 (107151284): sphingosine kinase 2 isoform X1 [K04718; EC 2.7.1.91]
Sphk1 (107157756): sphingosine kinase 1 isoform X1 [K04718; EC 2.7.1.91]
Vav3 (107156565): guanine nucleotide exchange factor VAV3 isoform X3 [K05730]
Vav1 (107157333): proto-oncogene vav [K05730]
Vav2 (107159137): guanine nucleotide exchange factor VAV2 isoform X1 [K05730]
Limk1 (107147031): LIM domain kinase 1 isoform X1 [K05743; EC 2.7.11.1]
107158475: LIM domain kinase 2 isoform X5 [K05744; EC 2.7.11.1]
Was (107159819): wiskott-Aldrich syndrome protein [K05747]
Wasf2 (107142070): WAS protein family, member 2 [K05748]
107136065: WAS protein family, member 1 [K05753]
Wasf1 (107154480): WAS protein family, member 1 [K05753]
107134690: actin-related protein 2\/3 complex subunit 5 [K05754]
Arpc5l (107152096): actin-related protein 2/3 complex subunit 5-like protein [K05754]
Arpc4 (107150064): actin-related protein 2/3 complex subunit 4 [K05755]
107147571: actin-related protein 2\/3 complex subunit 3 [K05756]
Arpc3 (107156428): actin-related protein 2/3 complex subunit 3 [K05756]
Arpc1b (107155948): actin-related protein 2/3 complex subunit 1B [K05757]
Arpc1a (107155949): actin-related protein 2/3 complex subunit 1A [K05757]
107159013: LOW QUALITY PROTEIN: actin-related protein 2\/3 complex subunit 1A-like [K05757]
Arpc2 (107138688): actin-related protein 2/3 complex subunit 2 [K05758]
107144733: cofilin-1-like [K05765]
Cfl2 (107147186): cofilin-2 [K05765]
Cfl1 (107156946): cofilin-1 [K05765]
107161007: cofilin-1-like [K05765]
Gsn (107152128): gelsolin [K05768]
Scin (107152613): gelsolin [K05768]
Lyn (107142398): tyrosine-protein kinase Lyn isoform X1 [K05854; EC 2.7.10.2]
Syk (107157604): tyrosine-protein kinase SYK isoform X1 [K05855; EC 2.7.10.2]
Plcg2 (107150868): 1-phosphatidylinositol 4,5-bisphosphate phosphodiesterase gamma-2 isoform X2 [K05859; EC 3.1.4.11]
Prkcd (107149626): protein kinase C delta type isoform X4 [K06068; EC 2.7.11.13]
Vasp (107151608): vasodilator-stimulated phosphoprotein [K06274]
107147461: low affinity immunoglobulin gamma Fc region receptor III-A-like isoform X1 [K06463]
Fcgr2a (107147464): low affinity immunoglobulin gamma Fc region receptor II-a isoform X1 [K06472]
Ptprc (107140325): receptor-type tyrosine-protein phosphatase C isoform X1 [K06478; EC 3.1.3.48]
Fcgr1a (107156629): high affinity immunoglobulin gamma Fc receptor I isoform X1 [K06498]
Lat (107146887): linker for activation of T-cells family member 1 isoform X1 [K07362]
Arf6 (107146763): ADP-ribosylation factor 6 [K07941]
Ncf1 (107146581): neutrophil cytosol factor 1 [K08011]
Gab2 (107135471): GRB2-associated-binding protein 2 [K08091]
Hck (107138980): tyrosine-protein kinase HCK isoform X3 [K08893; EC 2.7.10.2]
Asap2 (107137514): arf-GAP with SH3 domain, ANK repeat and PH domain-containing protein 2 isoform X7 [K12488]
Asap3 (107142140): LOW QUALITY PROTEIN: arf-GAP with SH3 domain, ANK repeat and PH domain-containing protein 3 [K12488]
Asap1 (107142792): arf-GAP with SH3 domain, ANK repeat and PH domain-containing protein 1 [K12488]
Myo10 (107151922): myosin X [K12559]
107147460: low affinity immunoglobulin gamma Fc region receptor II-b-like isoform X1 [K12560]
Bin1 (107136787): myc box-dependent-interacting protein 1 isoform X9 [K12562]
Amph (107146188): amphiphysin isoform X1 [K12562]
Marcksl1 (107142002): MARCKS-related protein [K13536]
Dock1 (107152920): dedicator of cytokinesis protein 1 [K13708]
Inppl1 (107135553): phosphatidylinositol 3,4,5-trisphosphate 5-phosphatase 2 isoform X1 [K15909; EC 3.1.3.86]
Pla2g4d (107137643): cytosolic phospholipase A2 delta [K16342; EC 3.1.1.4]
Pla2g4e (107137645): cytosolic phospholipase A2 epsilon isoform X1 [K16342; EC 3.1.1.4]
Pla2g4f (107138189): cytosolic phospholipase A2 zeta isoform X1 [K16342; EC 3.1.1.4]
Pla2g4b (107138195): cytosolic phospholipase A2 beta [K16342; EC 3.1.1.4]
Pla2g4a (107147293): cytosolic phospholipase A2 [K16342; EC 3.1.1.4]
Pla2g4c (107151580): cytosolic phospholipase A2 gamma isoform X1 [K16342; EC 3.1.1.4]
Pla2g6 (107139867): 85/88 kDa calcium-independent phospholipase A2 isoform X1 [K16343; EC 3.1.1.4]
Actr2 (107137232): actin-related protein 2 isoform X2 [K17260]
Prkce (107137311): protein kinase C epsilon type isoform X1 [K18050; EC 2.7.11.13]
Actr3b (107148916): actin-related protein 3B [K18584]
Actr3 (107155734): actin-related protein 3 [K18584]
Prkcb (107146552): protein kinase C beta type isoform X1 [K19662; EC 2.7.11.13]
Prkcg (107158898): protein kinase C gamma type [K19663; EC 2.7.11.13]
Dnm2 (107144958): dynamin-2 [K23484; EC 3.6.5.5]

Name of this pathway: Fc gamma R-mediated phagocytosis - Marmota marmota marmota (Alpine marmot)
KEGG pathway mmma04666
Class: Organismal Systems > Immune system
